# A6HMT9
Organism: Rattus norvegicus (translated from human by orthology)
Evidence: text mining, prediction, high-throughput screens or automatic expansion of pathway diagrams; not curated as such by hand
Identifier: A6HMT9

Text-mined or predicted regulation:
Transcription factors without a cited paper, each regulates transcription of A6HMT9: A0A8I5ZMQ8 [PAZAR, DoRothEA confidence D]